Organism: Rufibacter radiotolerans. Proteins placed by automatic annotation (unreviewed entries).

Sub-pathway: menaquinol from 1,4-dihydroxy-2-naphthoate
Step 1 of 2: 1,4-dihydroxy-2-naphthoate polyprenyltransferase (EC 2.5.1.74). Genes: menA (TH63_11135, A0A0H4VUY4)
  an all-trans-polyprenyl diphosphate + 1,4-dihydroxy-2-naphthoate + H(+) = a 2-demethylmenaquinol + CO2 + diphosphate [RHEA:26478]
Step 2 of 2: demethylmenaquinone methyltransferase (EC 2.1.1.163). Genes: menG (TH63_12580, A0A0H4VQP8)
  a 2-demethylmenaquinol + S-adenosyl-L-methionine = a menaquinol + S-adenosyl-L-homocysteine + H(+) [RHEA:42640]

Not placed at a step:
Member: 2-succinyl-5-enolpyruvyl-6-hydroxy-3-cyclohexene-1-carboxylic-acid synthase (EC 2.2.1.9). Genes: menD (TH63_05625, A0A0H4W486)
  isochorismate + 2-oxoglutarate + H(+) = 5-enolpyruvoyl-6-hydroxy-2-succinyl-cyclohex-3-ene-1-carboxylate + CO2 [RHEA:25593]
Member: 1,4-dihydroxy-2-naphthoyl-CoA synthase (EC 4.1.3.36). Genes: menB (TH63_05640, A0A0H4VNC0)
  2-succinylbenzoyl-CoA + H(+) = 1,4-dihydroxy-2-naphthoyl-CoA + H2O [RHEA:26562]

Pathway: menaquinone biosynthesis (quinol/quinone metabolism) in Rufibacter radiotolerans.
